Protoheme biosynthesis in Gilliamella apis

Class: Porphyrin-containing compound metabolism. Proteins placed by automatic annotation (unreviewed entries).

Sub-pathway: protoheme from protoporphyrin-IX
Step 1 of 1: protoporphyrin ferrochelatase (EC 4.98.1.1); coproporphyrin ferrochelatase (EC 4.99.1.9). Genes: hemH (DKK78_10510, A0A2V4DQ08)
  heme b + 2 H(+) = protoporphyrin IX + Fe(2+) [RHEA:22584]
  Fe-coproporphyrin III + 2 H(+) = coproporphyrin III + Fe(2+) [RHEA:49572]

Not placed at a step:
Other members. Genes: DKK78_07775 (A0A2V4DML0)
